MapMan bin: Coenzyme metabolism > FMN/FAD biosynthesis > riboflavin kinase
Species: Glycine max
Database: MapMan bin assignment (MapMan store resource 533)
Identifier: 7.10.9
Parent bin: Coenzyme metabolism > FMN/FAD biosynthesis

Genes assigned to this bin (2):
- LOC100811525 (bifunctional riboflavin kinase/FMN phosphatase)
- LOC100806927 (bifunctional riboflavin kinase/FMN phosphatase)
